Upstream protein: Ptgdr2
Organism: Rattus norvegicus (translated from human by orthology)
Modification: phosphorylation
Evidence: text mining, prediction, high-throughput screens or automatic expansion of pathway diagrams; not curated as such by hand; the effect may be indirect
Protein name: Prostaglandin D2 receptor 2

Proteins and sites reported downstream:
1. Arrb1: Ser412 [REACH; PMID 24345643]